Pathway: Valine, leucine and isoleucine biosynthesis - Aeromicrobium yanjiei
KEGG pathway aef00290
Organism: Aeromicrobium yanjiei (Prokaryotes > Bacteria > Actinomycetota > Aeromicrobium)
Genes are placed on KEGG's reference pathway by orthology. The organism may not use every step.
Class: Metabolism > Amino acid metabolism

[Valine/isoleucine biosynthesis, pyruvate => valine / 2-oxobutanoate => isoleucine (module M00019, complete in this genome)]
1. Pyruvate => (S)-2-Acetolactate. (S)-2-Acetolactate + CO2 <=> 2 Pyruvate (R00226, EC 2.2.1.6). Catalysed by acetolactate synthase I/II/III large subunit: GEV26_12035; acetolactate synthase I/III small subunit: ilvN (GEV26_12030).
2. (S)-2-Acetolactate <=> 3-Hydroxy-3-methyl-2-oxobutanoic acid (R05071, EC 1.1.1.86). Catalysed by ketol-acid reductoisomerase: ilvC (GEV26_12025).
3. 3-Hydroxy-3-methyl-2-oxobutanoic acid <=> (R)-2,3-Dihydroxy-3-methylbutanoate. (R)-2,3-Dihydroxy-3-methylbutanoate + NADP+ <=> 3-Hydroxy-3-methyl-2-oxobutanoic acid + NADPH + H+ (R04440, EC 1.1.1.86). Catalysed by ketol-acid reductoisomerase: ilvC.
  Alternative to steps 2-3: (S)-2-Acetolactate => (R)-2,3-Dihydroxy-3-methylbutanoate. (R)-2,3-Dihydroxy-3-methylbutanoate + NADP+ <=> (S)-2-Acetolactate + NADPH + H+ (R04439, EC 1.1.1.86). Catalysed by ketol-acid reductoisomerase: ilvC.
4. (R)-2,3-Dihydroxy-3-methylbutanoate => 3-Methyl-2-oxobutanoic acid. (R)-2,3-Dihydroxy-3-methylbutanoate <=> 3-Methyl-2-oxobutanoic acid + H2O (R04441, EC 4.2.1.9). Catalysed by dihydroxy-acid dehydratase: ilvD (GEV26_12060).
5. 3-Methyl-2-oxobutanoic acid => L-Valine. L-Valine + 2-Oxoglutarate <=> 3-Methyl-2-oxobutanoic acid + L-Glutamate (R01214, EC 2.6.1.42). Catalysed by branched-chain amino acid aminotransferase: GEV26_10415, GEV26_11995.
6. New starting compound: 2-Oxobutanoate => (S)-2-Aceto-2-hydroxybutanoate. Pyruvate + 2-Oxobutanoate <=> (S)-2-Aceto-2-hydroxybutanoate + CO2 (R08648, EC 2.2.1.6). Catalysed by acetolactate synthase I/II/III large subunit: GEV26_12035; acetolactate synthase I/III small subunit: ilvN.
7. (S)-2-Aceto-2-hydroxybutanoate <=> (R)-3-Hydroxy-3-methyl-2-oxopentanoate (R05069, EC 1.1.1.86). Catalysed by ketol-acid reductoisomerase: ilvC.
8. (R)-3-Hydroxy-3-methyl-2-oxopentanoate <=> (R)-2,3-Dihydroxy-3-methylpentanoate. (R)-2,3-Dihydroxy-3-methylpentanoate + NADP+ <=> (R)-3-Hydroxy-3-methyl-2-oxopentanoate + NADPH + H+ (R05068, EC 1.1.1.86). Catalysed by ketol-acid reductoisomerase: ilvC.
9. (R)-2,3-Dihydroxy-3-methylpentanoate => (S)-3-Methyl-2-oxopentanoic acid. (R)-2,3-Dihydroxy-3-methylpentanoate <=> (S)-3-Methyl-2-oxopentanoic acid + H2O (R05070, EC 4.2.1.9). Catalysed by dihydroxy-acid dehydratase: ilvD.
10. (S)-3-Methyl-2-oxopentanoic acid => L-Isoleucine. L-Isoleucine + 2-Oxoglutarate <=> (S)-3-Methyl-2-oxopentanoic acid + L-Glutamate (R02199, EC 2.6.1.42). Catalysed by branched-chain amino acid aminotransferase: GEV26_10415, GEV26_11995.

[Leucine biosynthesis, 2-oxoisovalerate => 2-oxoisocaproate (module M00432, complete in this genome)]
1. 3-Methyl-2-oxobutanoic acid + Acetyl-CoA => alpha-Isopropylmalate. alpha-Isopropylmalate + CoA <=> Acetyl-CoA + 3-Methyl-2-oxobutanoic acid + H2O (R01213, EC 2.3.3.13). Catalysed by 2-isopropylmalate synthase: leuA (GEV26_05740), GEV26_11980.
2. alpha-Isopropylmalate <=> (2R,3S)-3-Isopropylmalate. alpha-Isopropylmalate <=> 2-Isopropylmaleate + H2O (R03968, EC 4.2.1.33). Catalysed by 3-isopropylmalate/(R)-2-methylmalate dehydratase large subunit: leuC (GEV26_05950); 3-isopropylmalate/(R)-2-methylmalate dehydratase small subunit: leuD (GEV26_05955). Then: (2R,3S)-3-Isopropylmalate <=> 2-Isopropylmaleate + H2O (R04001, EC 4.2.1.33). Catalysed by 3-isopropylmalate/(R)-2-methylmalate dehydratase large subunit: leuC; 3-isopropylmalate/(R)-2-methylmalate dehydratase small subunit: leuD.
3. (2R,3S)-3-Isopropylmalate => 4-Methyl-2-oxopentanoate. (2R,3S)-3-Isopropylmalate + NAD+ <=> (2S)-2-Isopropyl-3-oxosuccinate + NADH + H+ (R04426, EC 1.1.1.85). Catalysed by 3-isopropylmalate dehydrogenase: GEV26_12000. Then: 4-Methyl-2-oxopentanoate + CO2 <=> (2S)-2-Isopropyl-3-oxosuccinate (R01652). Non-enzymatic.

[Isoleucine biosynthesis, pyruvate => 2-oxobutanoate (module M00535, partly present)]
1. Pyruvate => (R)-2-Methylmalate. Reaction R07399. No gene is listed for this step.
2. (R)-2-Methylmalate => 2-Methylmaleate. (R)-2-Methylmalate <=> 2-Methylmaleate + H2O (R03896, EC 4.2.1.35). Catalysed by 3-isopropylmalate/(R)-2-methylmalate dehydratase large subunit: leuC; 3-isopropylmalate/(R)-2-methylmalate dehydratase small subunit: leuD.
3. 2-Methylmaleate => D-erythro-3-Methylmalate. 2-Methylmaleate + H2O <=> D-erythro-3-Methylmalate (R03898, EC 4.2.1.35). Catalysed by 3-isopropylmalate/(R)-2-methylmalate dehydratase large subunit: leuC; 3-isopropylmalate/(R)-2-methylmalate dehydratase small subunit: leuD.
4. D-erythro-3-Methylmalate => 2-Oxobutanoate. 2-Oxobutanoate + CO2 + NADH + H+ <=> D-erythro-3-Methylmalate + NAD+ (R00994, EC 1.1.1.85). Catalysed by 3-isopropylmalate dehydrogenase: GEV26_12000.

[Further reactions]
  L-Threonine => 2-Oxobutanoate. L-Threonine <=> 2-Oxobutanoate + Ammonia (R00996, EC 4.3.1.19). Catalysed by threonine dehydratase: ilvA (GEV26_03840), GEV26_13370.
  3-Methyl-2-oxobutanoic acid <=> L-Valine. L-Valine + Pyruvate <=> 3-Methyl-2-oxobutanoic acid + L-Alanine (R01215, EC 2.6.1.66). Catalysed by alanine-synthesizing transaminase: GEV26_06960.
  L-Leucine <=> 4-Methyl-2-oxopentanoate. L-Leucine + 2-Oxoglutarate <=> 4-Methyl-2-oxopentanoate + L-Glutamate (R01090, EC 2.6.1.42). Catalysed by branched-chain amino acid aminotransferase: GEV26_10415, GEV26_11995.

[Modules complete in this genome]
  Valine/isoleucine biosynthesis, pyruvate => valine / 2-oxobutanoate => isoleucine (M00019)
  Isoleucine biosynthesis, threonine => 2-oxobutanoate => isoleucine (M00570)
  Leucine biosynthesis, 2-oxoisovalerate => 2-oxoisocaproate (M00432)
